Organism: Ananas comosus
Source: MapMan bin assignment (PLAZA 5.0)

Genes assigned to this bin (1):
- LOC109719096 (membrane magnesium transporter)

MapMan bin: Solute transport > channels > magnesium cation transporter (MMgT)
Identifier: 24.3.13
Parent bin: Solute transport > channels
